MapMan bin: Protein translocation > nucleus > nucleocytoplasmic transport > nuclear pore complex (NPC) > outer ring > scaffold nucleoporin (RAE1)
Species: Salvia bowleyana
Database: MapMan bin assignment (PLAZA 5.0)
Identifier: 23.5.1.1.1.9
Parent bin: Protein translocation > nucleus > nucleocytoplasmic transport > nuclear pore complex (NPC) > outer ring

Genes assigned to this bin (2):
- SalBow5G3148
- SalBow6G5043
